L-homocysteine biosynthesis in Syncephalastrum racemosum

Class: Amino-acid biosynthesis. Proteins placed by automatic annotation (unreviewed entries).

Sub-pathway: L-homocysteine from S-adenosyl-L-homocysteine
Step 1 of 1: adenosylhomocysteinase (EC 3.13.2.1). Genes: BCR43DRAFT_481312 (A0A1X2HRS8)
  S-adenosyl-L-homocysteine + H2O = L-homocysteine + adenosine [RHEA:21708]
